Organism: Methylomicrobium album BG8. Proteins placed by automatic annotation (unreviewed entries).

Member: glycerol-3-phosphate dehydrogenase [NAD(P)(+)] (EC 1.1.1.94); glycerol-3-phosphate dehydrogenase (NAD(+)) (EC 1.1.1.8). Genes: gpsA (Metal_2691, H8GKA6)
  sn-glycerol 3-phosphate + NAD(+) = dihydroxyacetone phosphate + NADH + H(+) [RHEA:11092]
  sn-glycerol 3-phosphate + NADP(+) = dihydroxyacetone phosphate + NADPH + H(+) [RHEA:11096]

Pathway: glycerophospholipid metabolism (membrane lipid metabolism) in Methylomicrobium album BG8.
